# DNA damage response > DNA damage sensing and signalling > DNA damage checkpoint activation > ATR-ATRIP DNA damage sensor complex > kinase component ATR

Organism: Asparagus officinalis
Source: MapMan bin assignment (PLAZA 5.0)

Genes assigned to this bin (1):
- evm.TU.AsparagusV1_06.1149.V1.1

Identifier: 14.1.3.1.1
Parent bin: DNA damage response > DNA damage sensing and signalling > DNA damage checkpoint activation > ATR-ATRIP DNA damage sensor complex
